# Propanoate metabolism - Spodoptera litura (tobacco cutworm)
KEGG pathway sliu00640
Organism: Spodoptera litura (tobacco cutworm) (Eukaryotes > Animals > Insects > Lepidoptera)
Projected from a reference pathway through KEGG orthologs, so not all of it need apply to this organism.
Class: Metabolism > Carbohydrate metabolism

Malonate semialdehyde pathway, propanoyl-CoA => acetyl-CoA (module M00013, complete in this genome):
1) Propanoyl-CoA <=> Propenoyl-CoA. Electron-transferring flavoprotein + Propanoyl-CoA <=> Reduced electron-transferring flavoprotein + Propenoyl-CoA (R04432, EC 1.3.8.1). Catalysed by butyryl-CoA dehydrogenase: Arc42 (111360150).
2) Propenoyl-CoA <=> 3-Hydroxypropionyl-CoA. 3-Hydroxypropionyl-CoA <=> Propenoyl-CoA + H2O (R03045, EC 4.2.1.17). Catalysed by enoyl-CoA hydratase: Echs1 (111359371); enoyl-CoA hydratase / long-chain 3-hydroxyacyl-CoA dehydrogenase: Mtpalpha (111352208).
3) 3-Hydroxypropionyl-CoA => 3-Hydroxypropanoate. 3-Hydroxypropanoate + CoA <=> 3-Hydroxypropionyl-CoA + H2O (R03158, EC 3.1.2.4). Catalysed by 3-hydroxyisobutyryl-CoA hydrolase: Hibch (111355464).
4) 3-Hydroxypropanoate <=> 3-Oxopropanoate. 3-Hydroxypropanoate + NAD+ <=> 3-Oxopropanoate + NADH + H+ (R01608, EC 1.1.1.59). Catalysed by 3-hydroxyisobutyrate/3-hydroxypropionate dehydrogenase: hibadh (111359807).
5) 3-Oxopropanoate => Acetyl-CoA. 3-Oxopropanoate + CoA + NAD+ <=> Acetyl-CoA + CO2 + NADH + H+ (R00705, EC 1.2.1.18, 1.2.1.27). Catalysed by malonate-semialdehyde dehydrogenase (acetylating) / methylmalonate-semialdehyde dehydrogenase: 111356673. Alternatively: 3-Oxopropanoate + CoA + NADP+ <=> Acetyl-CoA + CO2 + NADPH + H+ (R00706, EC 1.2.1.18). Catalysed by malonate-semialdehyde dehydrogenase (acetylating) / methylmalonate-semialdehyde dehydrogenase: 111356673.

Further reactions:
  Propanoyl-CoA <=> Propionyladenylate. Propionyladenylate + CoA <=> AMP + Propanoyl-CoA (R00926, EC 6.2.1.1, 6.2.1.17). Catalysed by acetyl-CoA synthetase: AcCoAS (111360723); propionyl-CoA synthetase: 111348890.
  Propionyladenylate <=> Propanoate. ATP + Propanoate <=> Diphosphate + Propionyladenylate (R01354, EC 6.2.1.1, 6.2.1.17). Catalysed by acetyl-CoA synthetase: AcCoAS; propionyl-CoA synthetase: 111348890.
  Thiamin diphosphate + 2-Oxobutanoate => 2-(alpha-Hydroxypropyl)thiamine diphosphate. 2-Oxobutanoate + Thiamin diphosphate <=> 2-(alpha-Hydroxypropyl)thiamine diphosphate + CO2 (R10996, EC 1.2.4.4). Catalysed by 2-oxoisovalerate dehydrogenase E1 component subunit alpha: BckdhA (111357654); 2-oxoisovalerate dehydrogenase E1 component subunit beta: BckdhB (111355409).
  2-(alpha-Hydroxypropyl)thiamine diphosphate + Enzyme N6-(lipoyl)lysine <=> Enzyme N6-(S-propyldihydrolipoyl)lysine + Thiamin diphosphate (R10997, EC 1.2.4.4). Catalysed by 2-oxoisovalerate dehydrogenase E1 component subunit alpha: BckdhA; 2-oxoisovalerate dehydrogenase E1 component subunit beta: BckdhB.
  Enzyme N6-(S-propyldihydrolipoyl)lysine => Enzyme N6-(dihydrolipoyl)lysine + Propanoyl-CoA. Propanoyl-CoA + Enzyme N6-(dihydrolipoyl)lysine <=> CoA + Enzyme N6-(S-propyldihydrolipoyl)lysine (R10998, EC 2.3.1.168). Catalysed by 2-oxoisovalerate dehydrogenase E2 component (dihydrolipoyl transacylase): Dbct (111349266).
  Enzyme N6-(dihydrolipoyl)lysine => Enzyme N6-(lipoyl)lysine. Enzyme N6-(dihydrolipoyl)lysine + NAD+ <=> Enzyme N6-(lipoyl)lysine + NADH + H+ (R07618, EC 1.8.1.4). Catalysed by dihydrolipoyl dehydrogenase: DLDH (111349213).
  beta-Alanine <=> 3-Oxopropanoate. beta-Alanine + 2-Oxoglutarate <=> 3-Oxopropanoate + L-Glutamate (R00908, EC 2.6.1.19). Catalysed by 4-aminobutyrate aminotransferase / (S)-3-amino-2-methylpropionate transaminase: 111351897, 111352056.
  Acetyl-CoA => Malonyl-CoA. ATP + Acetyl-CoA + HCO3- <=> ADP + Orthophosphate + Malonyl-CoA (R00742, EC 6.4.1.2). Catalysed by acetyl-CoA carboxylase / biotin carboxylase 1: ACC (111354766).
  (S)-Methylmalonate semialdehyde => Propanoyl-CoA. (S)-Methylmalonate semialdehyde + CoA + NAD+ <=> Propanoyl-CoA + CO2 + NADH + H+ (R00935, EC 1.2.1.27). Catalysed by malonate-semialdehyde dehydrogenase (acetylating) / methylmalonate-semialdehyde dehydrogenase: 111356673.
  Succinate <=> Succinyl-CoA. GTP + Succinate + CoA <=> GDP + Orthophosphate + Succinyl-CoA (R00432, EC 6.2.1.4). Catalysed by succinyl-CoA synthetase alpha subunit: 111348703; succinyl-CoA synthetase beta subunit: ScsbetaG (111352318), ScsbetaA (111353246).
  2-Hydroxybutanoic acid <=> 2-Oxobutanoate. 2-Hydroxybutanoic acid + NAD+ <=> 2-Oxobutanoate + NADH + H+ (R01000, EC 1.1.1.27). Catalysed by L-lactate dehydrogenase: 111360692.

Other genes on the map:
  111351665: peroxisomal acyl-coenzyme
  Acox3 (111351856): peroxisomal acyl-coenzyme
  111352981: probable peroxisomal acyl-coenzyme
  111353087: probable peroxisomal acyl-coenzyme
  111353088: probable peroxisomal acyl-coenzyme
  111353207: probable peroxisomal acyl-coenzyme
  111353241: probable peroxisomal acyl-coenzyme
  111360691: L-lactate dehydrogenase

Modules complete in this genome:
  Malonate semialdehyde pathway, propanoyl-CoA => acetyl-CoA (M00013)
